Clusters of the STRING functional association network
Organism: Prochlorococcus marinus str. MIT 9515

Mixed, incl. rRNA pseudouridine synthesis, and DoxX: ABM72457.1, ABM72458.1, mntH, ABM72460.1, rsuA
Mixed, incl. O-Antigen nucleotide sugar biosynthesis, and Glycosyl transferases group 1: ABM71250.1, rfbB, cugP, ABM71515.1, ABM71520.1, ABM71525.1, degT, ABM71600.1, ABM71967.1, ABM71968.1, ABM71969.1, rfbG, ABM71971.1, ABM71972.1, ABM72504.1, ABM72505.1, ABM72506.1, ABM72507.1, ABM72508.1, gmd, fcl, manC, ABM72578.1, ABM72579.1, rfe, ABM72581.1, ABM72582.1, ABM72583.1, ABM72584.1, ABM72585.1, ABM72586.1, ABM72587.1, ABM72588.1, ABM72589.1, ABM72590.1, ABM72591.1, wza, ABM72593.1, ABM72595.1, ABM72596.1, ABM72597.1, ABM72598.1, ABM72606.1, fcl-2, rfbA, rfbC, ABM72619.1, ABM72620.1, ABM72624.1, ugd, ABM72629.1, ABM73037.1, ABM73038.1, galE, sqdB, ABM73063.1, ABM73109.1
Mixed, incl. O-Antigen nucleotide sugar biosynthesis, and Glycosyl transferases group 1: ABM71250.1, rfbB, cugP, ABM71515.1, ABM71520.1, ABM71525.1, degT, ABM71600.1, ABM71967.1, ABM71968.1, ABM71969.1, rfbG, ABM71971.1, ABM71972.1, ABM72504.1, ABM72505.1, ABM72506.1, ABM72507.1, ABM72508.1, gmd, fcl, manC, ABM72578.1, ABM72579.1, rfe, ABM72581.1, ABM72582.1, ABM72583.1, ABM72584.1, ABM72585.1, ABM72586.1, ABM72587.1, ABM72588.1, ABM72589.1, ABM72590.1, ABM72591.1, wza, ABM72593.1, ABM72595.1, ABM72596.1, ABM72597.1, ABM72598.1, ABM72606.1, fcl-2, rfbA, rfbC, ABM72619.1, ABM72620.1, ABM72624.1, ugd, ABM72629.1, ABM73109.1
O-Antigen nucleotide sugar biosynthesis, and Nucleotide-sugar metabolic process: rfbB, cugP, ABM71520.1, ABM71967.1, ABM71968.1, ABM71969.1, rfbG, ABM71971.1, ABM71972.1, ABM72504.1, ABM72505.1, ABM72506.1, ABM72507.1, ABM72508.1, gmd, fcl, ABM72578.1, fcl-2, rfbA, rfbC, ABM72619.1, ABM72620.1, ugd, ABM72629.1, ABM73109.1
O-Antigen nucleotide sugar biosynthesis, and Glucosyltransferase activity: rfbB, ABM71967.1, ABM71968.1, ABM71969.1, rfbG, ABM71971.1, ABM71972.1, ABM72578.1, rfbA, rfbC, ABM72619.1, ABM72620.1, ugd, ABM72629.1, ABM73109.1
Polyketide sugar unit biosynthesis: rfbB, rfbA, rfbC, ABM72619.1, ABM72620.1
Glucosyltransferase activity, and O-Antigen nucleotide sugar biosynthesis: ABM71968.1, ABM71969.1, rfbG, ABM71971.1, ABM73109.1
Mixed, incl. NADP+ binding, and Uridylyltransferase activity: cugP, ABM71520.1, ABM72504.1, ABM72505.1, ABM72506.1, ABM72507.1, ABM72508.1, gmd, fcl, fcl-2
NADP+ binding: ABM72507.1, ABM72508.1, gmd, fcl, fcl-2
Mixed, incl. Glycosyl transferases group 1, and Nucleotide-diphospho-sugar transferases: ABM71250.1, ABM71600.1, manC, ABM72579.1, rfe, ABM72581.1, ABM72582.1, ABM72583.1, ABM72584.1, ABM72585.1, ABM72586.1, ABM72587.1, ABM72588.1, ABM72589.1, ABM72590.1, ABM72591.1, wza, ABM72593.1, ABM72595.1, ABM72596.1, ABM72597.1, ABM72598.1, ABM72624.1
Mixed, incl. Glycosyl transferases group 1, and Polysaccharide biosynthetic process: manC, ABM72579.1, rfe, ABM72581.1, ABM72582.1, ABM72583.1, ABM72584.1, ABM72585.1, ABM72586.1, ABM72587.1, ABM72588.1, ABM72589.1, ABM72590.1, ABM72591.1, wza, ABM72593.1, ABM72624.1
Mixed, incl. Glycosyl transferases group 1, and Glycosyl transferase family 4: rfe, ABM72581.1, ABM72582.1, ABM72583.1, ABM72584.1, ABM72585.1, ABM72586.1, ABM72587.1, ABM72588.1, ABM72589.1, ABM72590.1
Glycosyl transferases group 1: ABM72584.1, ABM72585.1, ABM72586.1, ABM72587.1, ABM72588.1
Mixed, incl. Polysaccharide biosynthetic process, and Carbohydrate transmembrane transporter activity: manC, ABM72579.1, ABM72591.1, wza, ABM72593.1, ABM72624.1
Methyltransferase FkbM, and Glycosyltransferase 2-like: ABM71600.1, ABM72595.1, ABM72596.1, ABM72597.1, ABM72598.1
GDP-mannose 4,6 dehydratase, and Glycosyltransferase subfamily 4-like, N-terminal domain: ABM73037.1, ABM73038.1, galE, sqdB, ABM73063.1
Mixed, incl. K homology domain-like, alpha/beta, and tRNA pseudouridine synthesis: rbfA, truB, rimP, nusA, ABM72880.1, infB
Mixed, incl. Haloacid dehalogenase-like hydrolase, and Phosphoric ester hydrolase activity: ABM72608.1, ABM72609.1, ABM72610.1, ABM72611.1, ABM72612.1, ABM72613.1, ABM72614.1, ABM72615.1, ABM72616.1, ABM72765.1, ABM72766.1
Mixed, incl. HAD hydrolase, subfamily IA, and Phosphoric ester hydrolase activity: ABM72608.1, ABM72609.1, ABM72610.1, ABM72611.1, ABM72612.1, ABM72613.1
Mixed, incl. Bacterial microcompartment, and Serine-type endopeptidase activity: ABM71819.1, ABM71820.1, ccmK, rbcL, rbcS, csoS2, csoS3, ABM71827.1, ABM71828.1, ABM71829.1, ABM71934.1, prkB, bacA, ABM72247.1, ABM72248.1, ABM72249.1, ABM72250.1, ABM72251.1, ABM72252.1, ABM72263.1, ABM72264.1, ABM72449.1, ABM72489.1, serA, ABM72784.1, ABM72785.1, ABM72877.1, ABM72914.1, ABM72915.1
Bacterial microcompartment, and Diol metabolic process: ABM71820.1, ccmK, rbcL, rbcS, csoS2, csoS3, ABM71827.1, ABM71828.1, ABM71829.1, prkB, ABM72249.1, serA
EutN/Ccml superfamily, and CcmK-like superfamily: ABM71820.1, ccmK, csoS2, csoS3, ABM71827.1, ABM71828.1
Ribulose-bisphosphate carboxylase activity, and Phosphoribulokinase/uridine kinase: rbcL, rbcS, prkB, ABM72249.1, serA
Mixed, incl. Serine-type endopeptidase activity, and NUDIX domain: ABM71934.1, bacA, ABM72247.1, ABM72248.1, ABM72250.1, ABM72251.1, ABM72252.1, ABM72263.1, ABM72264.1, ABM72489.1, ABM72877.1, ABM72914.1, ABM72915.1
Mixed, incl. NUDIX domain, and Response to antibiotic: ABM71934.1, bacA, ABM72247.1, ABM72248.1, ABM72250.1, ABM72251.1, ABM72252.1
Mixed, incl. ABC transporters, and Quorum sensing: ABM71288.1, ABM71289.1, sufC, ABM71291.1, ABM71292.1, ABM71293.1, ABM71294.1, mgs1, ABM71430.1, ABM71685.1, dppC, ppx, ABM71953.1, ABM71954.1, phnD, ABM71957.1, ABM71959.1, ABM72070.1, pstB, pstA, pstC, ABM72074.1, ABM72075.1, ABM72076.1, ABM72077.1, ABM72078.1, ABM72121.1, terC, ABM72215.1, ABM72217.1, dppB, ddpA, ABM72348.1, ABM72350.1, ABM72351.1, lasT, pstS, glnQ, ABM72437.1, ABM72438.1, ABM72439.1, ABM73093.1, ppk, ABM73095.1, sec59
Mixed, incl. Phosphate ion transport, and ABC transporters: ppx, ABM71953.1, ABM71954.1, phnD, ABM71957.1, ABM71959.1, ABM72070.1, pstB, pstA, pstC, ABM72074.1, ABM72075.1, ABM72076.1, ABM72077.1, ABM72078.1, ABM72121.1, terC, ABM72215.1, ABM72217.1, pstS, ABM73093.1, ppk, ABM73095.1, sec59
Mixed, incl. Phosphate ion transport, and ABC transporters: ABM71953.1, ABM71954.1, phnD, ABM71957.1, ABM71959.1, ABM72070.1, pstB, pstA, pstC, ABM72074.1, ABM72075.1, ABM72076.1, ABM72077.1, ABM72078.1, ABM72215.1, ABM72217.1, pstS
Mixed, incl. Phosphate ion transport, and TrkA-N domain: ABM72070.1, pstB, pstA, pstC, ABM72074.1, ABM72075.1, ABM72076.1, ABM72077.1, ABM72078.1, pstS
Phosphate ion transport: pstB, pstA, pstC, ABM72074.1, pstS
ATP synthesis: ABM71767.1, ppa, atpD, atpC, atpG, atpA, atpH, atpF, atpG-2, atpE, atpB
Mixed, incl. Tail specific protease, and DNA N-glycosylase activity: ABM71953.1, ABM71954.1, phnD, ABM71957.1, ABM71959.1
Mixed, incl. Major facilitator superfamily, and RNA polymerase sigma factor, RpoD-like, cyanobacteria: ppx, ABM73093.1, ppk, ABM73095.1, sec59
Mixed, incl. Binding-protein-dependent transport system inner membrane component, and SUF system FeS cluster assembly, SufBD: ABM71288.1, ABM71289.1, sufC, ABM71291.1, ABM71292.1, ABM71293.1, ABM71294.1, mgs1, ABM71430.1, ABM71685.1, dppC, dppB, ddpA, ABM72348.1, ABM72350.1, ABM72351.1, lasT, glnQ, ABM72437.1, ABM72438.1, ABM72439.1
Quorum sensing, and Cyclo-ligase activity: ABM71430.1, dppC, dppB, ddpA, ABM72348.1, ABM72351.1, lasT
ATP synthesis: atpD, atpC, atpG, atpH, atpE, atpB
SUF system FeS cluster assembly, SufBD, and Aminotransferase class V domain: ABM71288.1, ABM71289.1, sufC, ABM71291.1, ABM71685.1, ABM72350.1
Mixed, incl. Phosphorelay signal transduction system, and Circadian rhythm: rpaA, ABM71371.1, rbcR, ABM71407.1, ABM71511.1, sasA, ABM72375.1, ABM72376.1, ABM72411.1, ABM72429.1, ABM72430.1, ABM72431.1, ABM72432.1, nblS, kaiC, kaiB, ABM72738.1, ABM72739.1, ABM72740.1, ABM72741.1, ABM72742.1, ABM72743.1, ABM72744.1, ABM72788.1, ABM72789.1, ABM72790.1, ABM72791.1, ABM73013.1, ABM73015.1
Mixed, incl. Phosphorelay signal transduction system, and Circadian rhythm: rpaA, ABM71371.1, rbcR, ABM71407.1, ABM71511.1, sasA, ABM72375.1, ABM72376.1, ABM72411.1, nblS, kaiC, kaiB, ABM72788.1, ABM72789.1, ABM72790.1, ABM72791.1, ABM73013.1, ABM73015.1
Phosphorelay signal transduction system: rpaA, ABM71371.1, ABM71407.1, ABM71511.1, sasA, ABM72411.1, nblS, kaiC, kaiB, ABM73015.1
